Pathway: Pertussis - Neisseria meningitidis M01-240355 (serogroup B)
KEGG pathway nms05133
Organism: Neisseria meningitidis M01-240355 (serogroup B) (Prokaryotes > Bacteria > Betaproteobacteria > Neisseria)
Genes are placed on KEGG's reference pathway by orthology. The organism may not use every step.
Class: Human Diseases > Infectious disease: bacterial

Interactions and regulation (reference wiring, genes placed by orthology)
- NMBM01240355_0497 [fhaB] group (NMBM01240355_0497 [fhaB], NMBM01240355_0504 [fhaB], NMBM01240355_0510 [fhaB], NMBM01240355_1682 [fhaB], NMBM01240355_1722 [fhaB]) is linked to Glycolipid (relation type not given).

Genes
- NMBM01240355_1661: type I secretion membrane fusion protein, HlyD family [K11003]
- NMBM01240355_1333: type I secretion system ATPase [K11004]
- NMBM01240355_1660: putative type I secretion outer membrane protein, TolC family [K12340]
- NMBM01240355_0497: hemagluttinin repeat family protein [K15125]
- NMBM01240355_0504: filamentous hemagglutinin family N-terminal domain protein [K15125]
- NMBM01240355_0510: hemagglutinin/hemolysin family protein [K15125]
- NMBM01240355_1682: filamentous hemagglutinin family N-terminal domain protein [K15125]
- NMBM01240355_1722: hemagglutinin/hemolysin family protein [K15125]
